Glycerophospholipid metabolism in Pseudomonas kribbensis

Class: Membrane lipid metabolism. Proteins placed by automatic annotation (unreviewed entries).

Member: glycerol-3-phosphate dehydrogenase [NAD(P)(+)] (EC 1.1.1.94); glycerol-3-phosphate dehydrogenase (NAD(+)) (EC 1.1.1.8). Genes: gpsA (DLD99_21095, A0A345RUA4)
  sn-glycerol 3-phosphate + NAD(+) = dihydroxyacetone phosphate + NADH + H(+) [RHEA:11092]
  sn-glycerol 3-phosphate + NADP(+) = dihydroxyacetone phosphate + NADPH + H(+) [RHEA:11096]
